Hydrogen sulfide biosynthesis in Streptomyces olivoverticillatus

Class: Sulfur metabolism. Proteins placed by automatic annotation (unreviewed entries).

Sub-pathway: sulfite from sulfate
Step 1 of 3: sulfate adenylyltransferase (EC 2.7.7.4). Genes: cysD (FHS39_004764, A0A7W7PPB9)
  sulfate + ATP + H(+) = adenosine 5'-phosphosulfate + diphosphate [RHEA:18133]
Step 2 of 3: adenylyl-sulfate kinase (EC 2.7.1.25). Genes: cysC (FHS39_004765, A0A7W7PLT8)
  adenosine 5'-phosphosulfate + ATP = 3'-phosphoadenylyl sulfate + ADP + H(+) [RHEA:24152]
